Riboflavin biosynthesis in Hypericibacter adhaerens

Class: Cofactor biosynthesis. Proteins placed by automatic annotation (unreviewed entries).

Sub-pathway: 2-hydroxy-3-oxobutyl phosphate from D-ribulose 5-phosphate
Step 1 of 1: 3,4-dihydroxy-2-butanone-4-phosphate synthase (EC 4.1.99.12). Genes: ribB (FRZ61_26490, A0A5J6MZX4)
  D-ribulose 5-phosphate = (2S)-2-hydroxy-3-oxobutyl phosphate + formate + H(+) [RHEA:18457]

Sub-pathway: 5-amino-6-(D-ribitylamino)uracil from GTP
Step 1 of 4: GTP cyclohydrolase II (EC 3.5.4.25). Genes: ribA (FRZ61_50810, A0A5J6N7N6)
  GTP + 4 H2O = 2,5-diamino-6-hydroxy-4-(5-phosphoribosylamino)-pyrimidine + formate + 2 phosphate + 3 H(+) [RHEA:23704]
Step 2 of 4: diaminohydroxyphosphoribosylaminopyrimidine deaminase (EC 3.5.4.26); 5-amino-6-(5-phosphoribosylamino)uracil reductase (EC 1.1.1.193). Genes: FRZ61_26510 (A0A5J6MYQ5)
  2,5-diamino-6-hydroxy-4-(5-phosphoribosylamino)-pyrimidine + H2O + H(+) = 5-amino-6-(5-phospho-D-ribosylamino)uracil + NH4(+) [RHEA:21868]
  5-amino-6-(5-phospho-D-ribitylamino)uracil + NADP(+) = 5-amino-6-(5-phospho-D-ribosylamino)uracil + NADPH + H(+) [RHEA:17845]

Sub-pathway: riboflavin from 2-hydroxy-3-oxobutyl phosphate and 5-amino-6-(D-ribitylamino)uracil
Step 1 of 2: 6,7-dimethyl-8-ribityllumazine synthase (EC 2.5.1.78). Genes: ribH1 (FRZ61_26480, A0A5J6N6X2)
  (2S)-2-hydroxy-3-oxobutyl phosphate + 5-amino-6-(D-ribitylamino)uracil = 6,7-dimethyl-8-(1-D-ribityl)lumazine + phosphate + 2 H2O + H(+) [RHEA:26152]
